XMP biosynthesis via de novo pathway in Paraburkholderia eburnea

Class: Purine metabolism. Proteins placed by automatic annotation (unreviewed entries).

Sub-pathway: XMP from IMP
Step 1 of 1: IMP dehydrogenase (EC 1.1.1.205). Genes: guaB (B0G62_103233, A0A2S4MG64)
  IMP + NAD(+) + H2O = XMP + NADH + H(+) [RHEA:11708]
